IMP biosynthesis via de novo pathway in Agromyces seonyuensis

Class: Purine metabolism. Proteins placed by automatic annotation (unreviewed entries).

Sub-pathway: IMP from 5-formamido-1-(5-phospho-D-ribosyl)imidazole-4-carboxamide
Step 1 of 1: IMP cyclohydrolase (EC 3.5.4.10); phosphoribosylaminoimidazolecarboxamide formyltransferase (EC 2.1.2.3). Genes: purH (GB864_09625, A0A6I4P5R6)
  IMP + H2O = 5-formamido-1-(5-phospho-D-ribosyl)imidazole-4-carboxamide [RHEA:18445]
  (6R)-10-formyltetrahydrofolate + 5-amino-1-(5-phospho-beta-D-ribosyl)imidazole-4-carboxamide = 5-formamido-1-(5-phospho-D-ribosyl)imidazole-4-carboxamide + (6S)-5,6,7,8-tetrahydrofolate [RHEA:22192]

Sub-pathway: N(1)-(5-phospho-D-ribosyl)glycinamide from 5-phospho-alpha-D-ribose 1-diphosphate
Step 1 of 2: amidophosphoribosyltransferase (EC 2.4.2.14). Genes: purF (GB864_01725, A0A6I4NXP1)
  5-phospho-beta-D-ribosylamine + L-glutamate + diphosphate = 5-phospho-alpha-D-ribose 1-diphosphate + L-glutamine + H2O [RHEA:14905]
Step 2 of 2: phosphoribosylamine--glycine ligase (EC 6.3.4.13). Genes: purD (GB864_01765, A0A6I4NSQ9)
  5-phospho-beta-D-ribosylamine + glycine + ATP = N(1)-(5-phospho-beta-D-ribosyl)glycinamide + ADP + phosphate + H(+) [RHEA:17453]

Sub-pathway: N(2)-formyl-N(1)-(5-phospho-D-ribosyl)glycinamide from N(1)-(5-phospho-D-ribosyl)glycinamide (10-formyl THF route)
Step 1 of 1: phosphoribosylglycinamide formyltransferase 1 (EC 2.1.2.2). Genes: purN (GB864_09630, A0A6I4P233)
  N(1)-(5-phospho-beta-D-ribosyl)glycinamide + (6R)-10-formyltetrahydrofolate = N(2)-formyl-N(1)-(5-phospho-beta-D-ribosyl)glycinamide + (6S)-5,6,7,8-tetrahydrofolate + H(+) [RHEA:15053]

Sub-pathway: 5-amino-1-(5-phospho-D-ribosyl)imidazole from N(2)-formyl-N(1)-(5-phospho-D-ribosyl)glycinamide
Step 1 of 2: phosphoribosylformylglycinamidine synthase (EC 6.3.5.3). Genes: purL (GB864_01905, A0A6I4NT61)
  N(2)-formyl-N(1)-(5-phospho-beta-D-ribosyl)glycinamide + L-glutamine + ATP + H2O = 2-formamido-N(1)-(5-O-phospho-beta-D-ribosyl)acetamidine + L-glutamate + ADP + phosphate + H(+) [RHEA:17129]
Step 1 of 2: phosphoribosylformylglycinamidine synthase (EC 6.3.5.3); glutaminase (EC 3.5.1.2). Genes: purQ (GB864_01815, A0A6I4NSR9)
  N(2)-formyl-N(1)-(5-phospho-beta-D-ribosyl)glycinamide + L-glutamine + ATP + H2O = 2-formamido-N(1)-(5-O-phospho-beta-D-ribosyl)acetamidine + L-glutamate + ADP + phosphate + H(+) [RHEA:17129]
  L-glutamine + H2O = L-glutamate + NH4(+) [RHEA:15889]
Step 2 of 2: phosphoribosylformylglycinamidine cyclo-ligase (EC 6.3.3.1). Genes: purM (GB864_01710, A0A6I4NVX9)
  2-formamido-N(1)-(5-O-phospho-beta-D-ribosyl)acetamidine + ATP = 5-amino-1-(5-phospho-beta-D-ribosyl)imidazole + ADP + phosphate + H(+) [RHEA:23032]

Sub-pathway: 5-amino-1-(5-phospho-D-ribosyl)imidazole-4-carboxylate from 5-amino-1-(5-phospho-D-ribosyl)imidazole (N5-CAIR route)
Step 1 of 2: 5-(carboxyamino)imidazole ribonucleotide synthase (EC 6.3.4.18). Genes: purK (GB864_15105, A0A6I4P7N8)
  5-amino-1-(5-phospho-beta-D-ribosyl)imidazole + hydrogencarbonate + ATP = 5-carboxyamino-1-(5-phospho-D-ribosyl)imidazole + ADP + phosphate + 2 H(+) [RHEA:19317]
Step 2 of 2: 5-(carboxyamino)imidazole ribonucleotide mutase (EC 5.4.99.18). Genes: purE (GB864_15110, A0A6I4P4M7)
  5-carboxyamino-1-(5-phospho-D-ribosyl)imidazole + H(+) = 5-amino-1-(5-phospho-D-ribosyl)imidazole-4-carboxylate [RHEA:13193]

Sub-pathway: 5-amino-1-(5-phospho-D-ribosyl)imidazole-4-carboxamide from 5-amino-1-(5-phospho-D-ribosyl)imidazole-4-carboxylate
Step 1 of 2: phosphoribosylaminoimidazolesuccinocarboxamide synthase (EC 6.3.2.6). Genes: purC (GB864_01770, A0A6I4P298)
  5-amino-1-(5-phospho-D-ribosyl)imidazole-4-carboxylate + L-aspartate + ATP = (2S)-2-[5-amino-1-(5-phospho-beta-D-ribosyl)imidazole-4-carboxamido]succinate + ADP + phosphate + 2 H(+) [RHEA:22628]

Sub-pathway: formate from 10-formyl-5,6,7,8-tetrahydrofolate
Step 1 of 1: formyltetrahydrofolate deformylase (EC 3.5.1.10). Genes: purU (GB864_09505, A0A6I4NWW6)
  (6R)-10-formyltetrahydrofolate + H2O = (6S)-5,6,7,8-tetrahydrofolate + formate + H(+) [RHEA:19833]
